# Monobactam biosynthesis - Segniliparus rotundus
KEGG pathway srt00261
Organism: Segniliparus rotundus (Prokaryotes > Bacteria > Actinomycetota > Segniliparus)
Derived from the reference map by orthology, which does not show that the pathway is active here.
Class: Metabolism > Biosynthesis of other secondary metabolites

Monobactams are beta-lactam antibiotics containing a monocyclic beta-lactam nucleus, which is structurally different from penicillin and cephalosporin core structures with another fused ring. This diagram shows biosynthesis of nocardicin A, a naturally occurring monobactam, via the pentapeptide formed by condensation of L-4-hydroxyphenylglycine (L-pHPG), L-arginine and L-serine. Other naturally occurring monobactams are also shown but the biosynthetic pathway is not yet fully characterized. Sulfazecin and other 3-aminomonobactamic acid derivatives are derived from serine or threonine, and tabtoxinine-beta-lactam is a phytotoxin. Aztreonam, a synthetic monobactam originally isolated as SQ 26,180 from Chromobacterium violaceum, is the first clinically used monobactam.

Reactions:
  L-4-Hydroxyphenylglycine + L-Arginine + L-Serine => Nocardicin G. 5 ATP + 3 L-4-Hydroxyphenylglycine + L-Arginine + L-Serine + H2O <=> 5 AMP + 5 Diphosphate + Nocardicin G + L-4-Hydroxyphenylglycyl-L-arginine (R10880). Catalysed by MbtH protein: Srot_0737.
  L-Aspartate => 4-Phospho-L-aspartate. ATP + L-Aspartate <=> ADP + 4-Phospho-L-aspartate (R00480, EC 2.7.2.4). Catalysed by aspartate kinase: Srot_2618.
  Sulfate => Adenylyl sulfate. ATP + Sulfate <=> Diphosphate + Adenylyl sulfate (R00529, EC 2.7.7.4). Catalysed by bifunctional enzyme CysN/CysC: Srot_2684; sulfate adenylyltransferase subunit 2: Srot_2685.
  Pyruvate + L-Aspartate 4-semialdehyde => (2S,4S)-4-Hydroxy-2,3,4,5-tetrahydrodipicolinate. L-Aspartate 4-semialdehyde + Pyruvate <=> (2S,4S)-4-Hydroxy-2,3,4,5-tetrahydrodipicolinate + H2O (R10147, EC 4.3.3.7). Catalysed by 4-hydroxy-tetrahydrodipicolinate synthase: Srot_1989.
  (2S,4S)-4-Hydroxy-2,3,4,5-tetrahydrodipicolinate => 2,3,4,5-Tetrahydrodipicolinate. 2,3,4,5-Tetrahydrodipicolinate + NAD+ + H2O <=> (2S,4S)-4-Hydroxy-2,3,4,5-tetrahydrodipicolinate + NADH + H+ (R04198, EC 1.17.1.8). Catalysed by 4-hydroxy-tetrahydrodipicolinate reductase: Srot_1995.
  (2S,4S)-4-Hydroxy-2,3,4,5-tetrahydrodipicolinate => 2,3,4,5-Tetrahydrodipicolinate. 2,3,4,5-Tetrahydrodipicolinate + NADP+ + H2O <=> (2S,4S)-4-Hydroxy-2,3,4,5-tetrahydrodipicolinate + NADPH + H+ (R04199, EC 1.17.1.8). Catalysed by 4-hydroxy-tetrahydrodipicolinate reductase: Srot_1995.

Other genes on the map:
  Srot_2620: aspartate-semialdehyde dehydrogenase [K00133; EC 1.2.1.11]
